# fructose-1,6-bisphosphatase deficiency pathway

Organism: Chinchilla lanigera
Source: Rat Genome Database Pathway Ontology annotations
Evidence codes: ISO sequence orthology

An autosomal recessive condition resulting from alterations in fructose metabolism due to defects in the enzyme fructose-1,6-bisphosphatase.

Genes annotated directly: ISO from SMPDB (21):
Aldoa Bpgm Eno1 Fbp1 G6pc1 Galm Gapdh Gpi Hk2 Mdh2 Mpc1 Pank1 Pc Pck1 Pgam1 Pgam2 Pgm1 Slc25a11 Slc2a2 Slc37a4 Tpi1

Identifier: PW:0002100
Synonyms: fructose-1,6-diphosphatase deficiency pathway
Parent terms: is a inborn error of fructose metabolism pathway
